One subsystem of EMBL GEMs Turneriella parva DSM 21527, a genome-scale metabolic model of Turneriella parva DSM 21527: 20 reactions and 19 genes.
The model file names no subsystems; reactions are grouped by the subsystem or pathway that their identifiers have in BiGG, VMH, KEGG or MetaCyc, so a group may be only a fragment of its pathway.

- D-Glycerate 2-phosphate <-> H2O + Phosphoenolpyruvate in the cytosol. Enolase (EC 4.2.1.11), encoded by WP_014803265.1.
- ADP + H+ + Phosphoenolpyruvate -> ATP + Pyruvate in the cytosol. Pyruvate kinase (EC 2.7.1.40), encoded by WP_014804248.1.
- CoA + Pyruvate + 2 Oxidized ferredoxin -> Acetyl-CoA + CO2 + H+ + 2 Reduced ferredoxin in the cytosol. Pyruvate-ferredoxin oxidoreductase (EC 1.2.7.1, 1.2.7.11), no gene assigned.
- NAD+ + Dihydrolipolprotein -> H+ + NADH + Lipoylprotein in the cytosol. Glycine-cleavage complex (EC 1.8.1.4), encoded by WP_014803588.1 or WP_083847723.1.
- ATP + D-Glucose -> ADP + D-Glucose 6-phosphate + H+ in the cytosol. Hexokinase (D-glucose:ATP) (EC 2.7.1.2), encoded by WP_014804363.1.
- D-Glucose 6-phosphate <-> D-Fructose 6-phosphate in the cytosol. Glucose-6-phosphate isomerase (EC 5.3.1.9), encoded by WP_014804219.1.
- ATP + D-Fructose 6-phosphate -> ADP + D-Fructose 1,6-bisphosphate + H+ in the cytosol. Phosphofructokinase (EC 2.7.1.11), encoded by WP_014801594.1 or WP_014802157.1.
- D-Fructose 1,6-bisphosphate <-> Dihydroxyacetone phosphate + Glyceraldehyde 3-phosphate in the cytosol. Fructose-bisphosphate aldolase (EC 4.1.2.13), encoded by WP_014801818.1.
- Dihydroxyacetone phosphate <-> Glyceraldehyde 3-phosphate in the cytosol. Triose-phosphate isomerase (EC 5.3.1.1), encoded by WP_014803381.1 or WP_014804302.1.
- Glyceraldehyde 3-phosphate + NAD+ + Phosphate <-> 3-Phospho-D-glyceroyl phosphate + H+ + NADH in the cytosol. Glyceraldehyde-3-phosphate dehydrogenase (EC 1.2.1.59), encoded by WP_014801288.1.
- 3-Phospho-D-glycerate + ATP <-> 3-Phospho-D-glyceroyl phosphate + ADP in the cytosol. Phosphoglycerate kinase (EC 2.7.2.3), encoded by WP_014804302.1.
- D-Fructose 1,6-bisphosphate + H2O -> D-Fructose 6-phosphate + Phosphate in the cytosol. Fructose-bisphosphatase (EC 3.1.3.11), encoded by WP_014803755.1.
- GTP + Oxaloacetate -> CO2 + GDP + Phosphoenolpyruvate in the cytosol. PEPCK re (EC 4.1.1.32), encoded by WP_014803965.1.
- D-Glycerate 2-phosphate <-> 3-Phospho-D-glycerate in the cytosol. Phosphoglycerate mutase (EC 5.4.2.12), encoded by WP_014801304.1 or WP_014803403.1.
- Glycogen -> Branching glycogen in the cytosol. 1,4-alpha-glucan branching enzyme (glycogen -> bglycogen) (EC 2.4.1.18), no gene assigned.
- Branching glycogen + Phosphate -> D-Glucose 1-phosphate in the cytosol. Glycogen phosphorylase (EC 2.4.1.1), encoded by WP_014801905.1.
- ATP + D-Glucose 1-phosphate + H+ -> ADPglucose + Diphosphate in the cytosol. Glucose-1-phosphate adenylyltransferase (EC 2.7.7.27), no gene assigned.
- ADPglucose -> ADP + Glycogen + H+ in the cytosol. Glycogen synthase (ADPGlc) (EC 2.4.1.21), encoded by WP_014801897.1.
- Glycogen + Phosphate -> D-Glucose 1-phosphate in the cytosol. Glycogen phosphorylase, encoded by WP_014801905.1.
- Branching glycogen -> Glycogen in the cytosol. Glycogen debranching enzyme (bglycogen -> glycogen) (EC 2.4.1.18), encoded by WP_053332107.1.

Genes: WP_014803265.1, WP_014801818.1, WP_014803755.1, WP_014801288.1, WP_014803588.1, WP_083847723.1, WP_014801905.1, WP_014801897.1, WP_053332107.1, WP_014804363.1, WP_014803965.1, WP_014801594.1, WP_014802157.1, WP_014804219.1, WP_014804302.1, WP_014801304.1, WP_014803403.1, WP_014804248.1, WP_014803381.1

Subsystem: Glycolysis / Gluconeogenesis